Pathway: Ascorbate and aldarate metabolism - Vigna unguiculata (cowpea)
KEGG pathway vun00053
Organism: Vigna unguiculata (cowpea) (Eukaryotes > Plants > Eudicots > Pea family)
Projected from a reference pathway through KEGG orthologs, so not all of it need apply to this organism.
Class: Metabolism > Carbohydrate metabolism

Ascorbate biosynthesis, plants, fructose-6P => ascorbate (module M00114, complete in this genome)
(1) D-Fructose 6-phosphate => D-Mannose 6-phosphate. D-Mannose 6-phosphate <=> D-Fructose 6-phosphate (R00772, EC 5.3.1.8). Catalysed by mannose-6-phosphate isomerase: 114185027.
(2) D-Mannose 6-phosphate <=> D-Mannose 1-phosphate (R01818, EC 5.4.2.8). Catalysed by phosphomannomutase: PMM (114183632).
(3) D-Mannose 1-phosphate => GDP-mannose. GTP + D-Mannose 1-phosphate <=> Diphosphate + GDP-mannose (R00885, EC 2.7.7.13). Catalysed by mannose-1-phosphate guanylyltransferase: 114162225, 114180377, 114191767, 114194557.
(4) GDP-mannose <=> GDP-L-galactose (R00889, EC 5.1.3.18). Catalysed by GDP-D-mannose 3', 5'-epimerase: GME (114186728), 114191903.
(5) GDP-L-galactose => beta-L-Galactose 1-phosphate. GDP-L-galactose + D-Mannose 1-phosphate <=> beta-L-Galactose 1-phosphate + GDP-mannose (R07678, EC 2.7.7.69). Catalysed by GDP-L-galactose phosphorylase: 114187966, 114194178.
(6) beta-L-Galactose 1-phosphate => L-Galactose. beta-L-Galactose 1-phosphate + H2O <=> L-Galactose + Orthophosphate (R07674, EC 3.1.3.93). Catalysed by inositol-phosphate phosphatase / L-galactose 1-phosphate phosphatase: 114176501, 114186922; inositol-phosphate phosphatase / L-galactose 1-phosphate phosphatase / histidinol-phosphatase: IMPL2 (114163228).
(7) L-Galactose => L-Galactono-1,4-lactone. L-Galactose + NAD+ <=> L-Galactono-1,4-lactone + NADH + H+ (R07675, EC 1.1.1.316). Catalysed by L-galactose dehydrogenase: 114176640.
(8) L-Galactono-1,4-lactone => Ascorbate. L-Galactono-1,4-lactone + 2 Ferricytochrome c <=> Ascorbate + 2 Ferrocytochrome c + 2 H+ (R00640, EC 1.3.2.3). Catalysed by L-galactono-1,4-lactone dehydrogenase: GLDH (114191879).

UDP-GlcA biosynthesis, myo-inositol => GlcA => UDP-GlcA (module M00994, complete in this genome)
(1) myo-Inositol => D-Glucuronate. myo-Inositol + Oxygen <=> D-Glucuronate + H2O (R01184, EC 1.13.99.1). Catalysed by inositol oxygenase: 114165702, 114176763.
(2) D-Glucuronate <=> D-Glucuronate 1-phosphate. ATP + D-Glucuronate <=> ADP + D-Glucuronate 1-phosphate (R01476, EC 2.7.1.43). Catalysed by glucuronokinase: 114180300.
(3) D-Glucuronate 1-phosphate => UDP-glucuronate. UTP + D-Glucuronate 1-phosphate <=> Diphosphate + UDP-glucuronate (R01381, EC 2.7.7.64). Catalysed by UDP-sugar pyrophosphorylase: USP (114164681).

UDP-GlcA/GalA biosynthesis, UDP-Glc => UDP-GlcA => UDP-GalA (module M00999, complete in this genome)
(1) UDP-glucose => UDP-glucuronate. UDP-glucose + H2O + 2 NAD+ <=> UDP-glucuronate + 2 NADH + 2 H+ (R00286, EC 1.1.1.22). Catalysed by UDPglucose 6-dehydrogenase: UGD1 (114173343), 114176894, 114177512, 114181889, 114183728.
(2) UDP-glucuronate <=> UDP-D-galacturonate (R01385, EC 5.1.3.6). Catalysed by UDP-glucuronate 4-epimerase: 114167147, GAE5 (114175744), GAE1 (114177908), GAE6 (114183646).

Further reactions
D-Glucuronate <=> L-Gulonate. L-Gulonate + NADP+ <=> D-Glucuronate + NADPH + H+ (R01481, EC 1.1.1.2). Catalysed by alcohol dehydrogenase (NADP+): 114165104, 114165875, 114166175, 114167114, 114167207, 114167461, 114167471, 114183291, 114185422.
L-Gulono-1,4-lactone => L-xylo-Hexulonolactone. L-Gulono-1,4-lactone + Oxygen <=> L-xylo-Hexulonolactone + Hydrogen peroxide (R03184, EC 1.1.3.8). Catalysed by L-gulonolactone oxidase: 114164180, 114164578, 114166177, GULLO3 (114193442).
D-Glucuronolactone <=> D-Glucarate. D-Glucuronolactone + NAD+ + 2 H2O <=> D-Glucarate + NADH + H+ (R02957, EC 1.2.1.3). Catalysed by aldehyde dehydrogenase (NAD+): 114162343, 114168619, 114173144, ALDH3F1 (114177158), 114178474, 114179110, 114179122, 114181107, 114184247, ALDH3H1 (114194483); aldehyde dehydrogenase family 7 member A1: ALDH7B4 (114163305).
2,5-Dioxopentanoate <=> 2-Oxoglutarate. 2,5-Dioxopentanoate + NADP+ + H2O <=> 2-Oxoglutarate + NADPH + H+ (R00264, EC 1.2.1.3). Catalysed by aldehyde dehydrogenase (NAD+): 114162343, 114168619, 114173144, ALDH3F1, 114178474, 114179110, 114179122, 114181107, 114184247, ALDH3H1.
Ascorbate => Dehydroascorbate. Oxygen + 2 Ascorbate <=> 2 Dehydroascorbate + 2 H2O (R00068, EC 1.10.3.3). Catalysed by L-ascorbate oxidase: 114163377, 114177389, 114177516, 114178993, 114179608, 114179710, 114188126, 114188718, 114195433.
Dehydroascorbate <=> Ascorbate. Dehydroascorbate + 2 Glutathione <=> Glutathione disulfide + Ascorbate (R01108, EC 1.8.5.1). Catalysed by glutathione dehydrogenase/transferase: 114173710, 114189983.
Monodehydroascorbate => Ascorbate. NAD+ + 2 Ascorbate <=> NADH + 2 Monodehydroascorbate + H+ (R00095, EC 1.6.5.4). Catalysed by monodehydroascorbate reductase (NADH): MDAR6 (114179951), MDAR4 (114185184), MDAR1 (114191905).
Ascorbate => Dehydroascorbate. Ascorbate + 2 Ferricytochrome c <=> Dehydroascorbate + 2 Ferrocytochrome c + 2 H+ (R07679, EC 1.3.2.3). Catalysed by L-galactono-1,4-lactone dehydrogenase: GLDH.
Ascorbate => Monodehydroascorbate. 2 Ascorbate + Hydrogen peroxide <=> 2 Monodehydroascorbate + 2 H2O (R09540, EC 1.11.1.11). Catalysed by L-ascorbate peroxidase: APX6 (114162470), 114164188, 114169494, APX3 (114169897), 114173407.
GDP-mannose <=> GDP-L-gulose (R07672, EC 5.1.3.18). Catalysed by GDP-D-mannose 3', 5'-epimerase: GME, 114191903.
GDP-L-gulose <=> GDP-L-galactose (R07673, EC 5.1.3.-). Catalysed by GDP-D-mannose 3', 5'-epimerase: GME, 114191903.

Modules complete in this genome
Ascorbate biosynthesis, plants, fructose-6P => ascorbate (M00114)
UDP-GlcA/GalA biosynthesis, UDP-Glc => UDP-GlcA => UDP-GalA (M00999)
UDP-GlcA biosynthesis, myo-inositol => GlcA => UDP-GlcA (M00994)
